One subsystem of AGORA2 Murimonas intestini DSM 26524, a genome-scale metabolic model of Murimonas intestini DSM 26524, version 2.01: 4 reactions and 4 genes.
Reactions are grouped by the subsystem they have in other AGORA2 strains.

- proton + Oxaloacetate => Carbon dioxide + Pyruvate in the cytoplasm. Oxaloacetate Decarboxylase (EC 1.1.1.38, 1.1.1.40, 4.1.1.-, 4.1.1.3), encoded by C7383_RS00670 or C7383_RS00665.
- ATP + D-glycerate => 3-Phospho-D-glycerate + ADP + proton in the cytoplasm. ATP:(R)-Glycerate 3-Phosphotransferase Ec:2.7.1.31, encoded by C7383_RS05425.
- Isocitrate + Nicotinamide adenine dinucleotide phosphate <=> oxalatosuccinate(3-) + proton + Nicotinamide adenine dinucleotide phosphate - reduced in the cytoplasm. Isocitrate:NADP+ Oxidoreductase (Decarboxylating) Ec:1.1.1.42, encoded by C7383_RS01940.
- oxalatosuccinate(3-) + proton => 2-Oxoglutarate + Carbon dioxide in the cytoplasm. Oxalosuccinate:NADP+ Oxidoreductase (Decarboxylating) Ec:1.1.1.42, encoded by C7383_RS01940.

Subsystem: Unassigned